L-tryptophan biosynthesis in Vibrio qinghaiensis

Class: Amino-acid biosynthesis. Proteins placed by automatic annotation (unreviewed entries).

Sub-pathway: L-tryptophan from chorismate
Step 1 of 5: anthranilate synthase (EC 4.1.3.27). Genes: CCZ37_07840 (A0A223MY86)
  chorismate + L-glutamine = anthranilate + pyruvate + L-glutamate + H(+) [RHEA:21732]
Step 2 of 5: anthranilate phosphoribosyltransferase (EC 2.4.2.18). Genes: trpD (CCZ37_07850, A0A223MYA6)
  N-(5-phospho-beta-D-ribosyl)anthranilate + diphosphate = 5-phospho-alpha-D-ribose 1-diphosphate + anthranilate [RHEA:11768]
Step 4 of 5: indole-3-glycerol-phosphate synthase (EC 4.1.1.48); phosphoribosylanthranilate isomerase (EC 5.3.1.24). Genes: trpC (CCZ37_07855, A0A223MY72)
  1-(2-carboxyphenylamino)-1-deoxy-D-ribulose 5-phosphate + H(+) = (1S,2R)-1-C-(indol-3-yl)glycerol 3-phosphate + CO2 + H2O [RHEA:23476]
  N-(5-phospho-beta-D-ribosyl)anthranilate = 1-(2-carboxyphenylamino)-1-deoxy-D-ribulose 5-phosphate [RHEA:21540]
Step 5 of 5: tryptophan synthase (EC 4.2.1.20). Genes: trpB (CCZ37_07860, A0A223MY70), trpA (CCZ37_07865, A0A223MYT3)
  (1S,2R)-1-C-(indol-3-yl)glycerol 3-phosphate + L-serine = D-glyceraldehyde 3-phosphate + L-tryptophan + H2O [RHEA:10532]
